Nucleotide Salvage Pathway in Calothrix rhizosoleniae SC01
Subsystem of EMBL GEMs Calothrix rhizosoleniae SC01, a genome-scale metabolic model of Calothrix rhizosoleniae SC01. It holds 73 reactions and 55 genes.
The model file names no subsystems; reactions are grouped by the subsystem or pathway that their identifiers have in BiGG, VMH, KEGG or MetaCyc, so a group may be only a fragment of its pathway.

1. Adenylate kinase (ADK1), EC 2.7.4.3
   AMP + ATP <-> 2 ADP  (cytosol)
   Genes: WP_088242742.1 or WP_088243589.1

2. Adentylate kinase (GTP) (ADK3), EC 2.7.4.4
   AMP + GTP <-> ADP + GDP  (cytosol)
   Genes: WP_088243589.1

3. Adenylate cyclase (ADNCYC), EC 4.6.1.1
   ATP -> CAMP + Diphosphate  (cytosol)
   Genes: WP_088240107.1 or WP_088240377.1 or WP_088240733.1 or WP_088241995.1 or WP_088242150.1

4. 3',5'-cyclic-nucleotide phosphodiesterase (PDE1), EC 3.1.4.53
   CAMP + H2O -> AMP + H+  (cytosol)
   Genes: WP_088240728.1 or WP_088242184.1

5. ADPribose diphosphatase (ADPRDP), EC 3.6.1.13
   ADPribose + H2O -> AMP + 2 H+ + Alpha-D-Ribose 5-phosphate  (cytosol)
   Genes: WP_088240692.1 or WP_088241433.1 or WP_088243318.1 or WP_088243396.1 or WP_088243637.1 or WP_088243763.1

6. ATP amine hydrolysis (spontaneous) (ATPHs), EC 3.5.4.18
   ATP + H+ + H2O -> ITP + Ammonium  (cytosol)
   Genes: none (spontaneous)

7. Adentylate kinase (ITP) (ADK4)
   AMP + ITP <-> ADP + IDP  (cytosol)
   Genes: WP_088243589.1

8. Nucleoside-triphosphatase (ITP) (NTP10), EC 3.6.1.5
   H2O + ITP -> H+ + IDP + Phosphate  (cytosol)
   Genes: WP_088240319.1

9. Nucleoside triphosphate pyrophosphorylase (itp) (NTPP9), EC 3.6.1.8
   H2O + ITP -> H+ + IMP + Diphosphate  (cytosol)
   Genes: WP_088241619.1

10. Cytosine deaminase (CSND), EC 3.5.4.1
   Cytosine + H+ + H2O -> Ammonium + Uracil  (cytosol)
   Genes: WP_088240137.1 or WP_088243707.1

11. Uracil phosphoribosyltransferase (UPPRT), EC 2.4.2.9
   5-Phospho-alpha-D-ribose 1-diphosphate + Uracil -> Diphosphate + UMP  (cytosol)
   Genes: WP_088241178.1 or WP_088241748.1

12. UMP kinase (UMPK), EC 2.7.4.4
   ATP + UMP <-> ADP + UDP  (cytosol)
   Genes: WP_088241447.1 or WP_088243715.1

13. Cytidylate kinase (CMP) (CYTK1), EC 2.7.4.25
   ATP + CMP <-> ADP + CDP  (cytosol)
   Genes: WP_088241447.1 or WP_088243715.1

14. Nucleoside-diphosphate kinase (ATP:CDP) (NDPK3), EC 2.7.4.6
   ATP + CDP <-> ADP + CTP  (cytosol)
   Genes: WP_088240352.1

15. Nucleoside-triphosphatase (CTP) (NTP5), EC 3.6.1.5
   CTP + H2O -> CDP + H+ + Phosphate  (cytosol)
   Genes: WP_088240319.1

16. Pyruvate kinase(4) (PYK4), EC 2.7.1.40
   CDP + H+ + Phosphoenolpyruvate -> CTP + Pyruvate  (cytosol)
   Genes: WP_088242826.1

17. Nucleoside triphosphate pyrophosphorylase (ctp) (NTPP4), EC 3.6.1.8
   CTP + H2O -> CMP + H+ + Diphosphate  (cytosol)
   Genes: WP_088239510.1 or WP_088243396.1

18. Ribonucleoside triphosphate reductase  CTP (RNTR3), EC 1.17.4.2
   CTP + Reduced thioredoxin -> DCTP + H2O + Oxidized thioredoxin  (cytosol)
   Genes: WP_088240074.1

19. Nucleoside-diphosphate kinase (ATP:dCDP) (NDPK7), EC 2.7.4.6
   ATP + DCDP <-> ADP + DCTP  (cytosol)
   Genes: WP_088240352.1

20. Nucleoside triphosphate pyrophosphorylase (dctp) (NTPP3), EC 3.6.1.65
   DCTP + H2O -> DCMP + H+ + Diphosphate  (cytosol)
   Genes: WP_088243396.1

21. Cytidylate kinase (dCMP) (CYTK2), EC 2.7.4.25
   ATP + DCMP <-> ADP + DCDP  (cytosol)
   Genes: WP_088241447.1

22. Ribonucleoside-diphosphate reductase (CDP) (RNDR3), EC 1.17.4.1
   CDP + Reduced thioredoxin -> DCDP + H2O + Oxidized thioredoxin  (cytosol)
   Genes: WP_088241538.1 or (WP_088243553.1 and WP_088243554.1)

23. Deoxyadenylate kinase (DADK), EC 2.7.4.3
   ATP + DAMP <-> ADP + DADP  (cytosol)
   Genes: WP_088242742.1 or WP_088242955.1 or WP_088243589.1

24. Nucleoside-diphosphate kinase (ATP:dADP) (NDPK8), EC 2.7.4.6
   ATP + DADP <-> ADP + DATP  (cytosol)
   Genes: WP_088240352.1

25. Diguanylate cyclase (DGUNC)
   2 GTP -> 2 Diphosphate + Cyclic diguanosine monophosphate  (cytosol)
   Genes: WP_088240001.1 or WP_088240004.1 or WP_088240194.1 or WP_088240849.1 or WP_088240897.1 or WP_088242059.1 or WP_088242898.1 or WP_088243297.1 or WP_088243492.1

26. Deoxyuridine kinase (ATP:Deoxyuridine) (DURIK1), EC 2.7.1.21
   ATP + Deoxyuridine -> ADP + DUMP + H+  (cytosol)

27. Thymidylate synthase (TMDS), EC 2.1.1.45
   DUMP + 5,10-Methylenetetrahydrofolate -> 7,8-Dihydrofolate + DTMP  (cytosol)

28. DTMP kinase (DTMPK), EC 2.7.4.9
   ATP + DTMP <-> ADP + DTDP  (cytosol)
   Genes: WP_088240195.1

29. Nucleoside-diphosphate kinase (ATP:dTDP) (NDPK4), EC 2.7.4.6
   ATP + DTDP <-> ADP + DTTP  (cytosol)
   Genes: WP_088240352.1

30. Uridylate kinase (dUMP) (URIDK2r), EC 2.7.4.9
   ATP + DUMP <-> ADP + DUDP  (cytosol)
   Genes: WP_088240195.1

31. Nucleoside-diphosphate kinase (ATP:dUDP) (NDPK6), EC 2.7.4.6
   ATP + DUDP <-> ADP + DUTP  (cytosol)
   Genes: WP_088240352.1

32. DUTP diphosphatase (DUTPDP), EC 3.6.1.23
   DUTP + H2O -> DUMP + H+ + Diphosphate  (cytosol)
   Genes: WP_088240762.1

33. GTP amine hydrolysis (spontaneous) (GTPHs)
   GTP + H+ + H2O -> Ammonium + XTP  (cytosol)
   Genes: none (spontaneous)

34. Nucleoside triphosphate pyrophosphorylase (xtp) (NTPP11), EC 3.6.1.66
   H2O + XTP -> H+ + Diphosphate + Xanthosine 5'-phosphate  (cytosol)
   Genes: WP_088241619.1

35. Guanylate cyclase (GUACYC), EC 4.6.1.2
   GTP -> 3',5'-Cyclic GMP + Diphosphate  (cytosol)
   Genes: WP_088240377.1

36. 3',5'-cyclic-nucleotide phosphodiesterase (PDE4), EC 3.1.4.35
   3',5'-Cyclic GMP + H2O -> GMP + H+  (cytosol)
   Genes: WP_088240728.1

37. Guanylate kinase (GMP:ATP) (GK1), EC 2.7.4.8
   ATP + GMP <-> ADP + GDP  (cytosol)
   Genes: WP_088242239.1

38. Guanine deaminase (GUAD), EC 3.5.4.3
   Guanine + H+ + H2O -> Ammonium + Xanthine  (cytosol)
   Genes: WP_088239976.1

39. Xanthine dehydrogenase (XAND), EC 1.17.1.4
   H2O + Nicotinamide adenine dinucleotide + Xanthine -> H+ + Nicotinamide adenine dinucleotide - reduced + Urate  (cytosol)
   Genes: WP_088241324.1

40. Xanthine phosphoribosyltransferase (XPPT), EC 2.4.2.8
   5-Phospho-alpha-D-ribose 1-diphosphate + Xanthine -> Diphosphate + Xanthosine 5'-phosphate  (cytosol)
   Genes: WP_088243918.1

41. Guanine phosphoribosyltransferase (GUAPRT), EC 2.4.2.8
   Guanine + 5-Phospho-alpha-D-ribose 1-diphosphate -> GMP + Diphosphate  (cytosol)
   Genes: WP_088243918.1

42. Linear diguanylate phosphodiesterase (LDGUNPD)
   H2O + 5-Phosphoguanylyl(3->5)guanosine -> 2 GMP + H+  (cytosol)

43. Malonic semialdehyde reductase (MSAR), EC 1.1.1.298
   H+ + Malonate semialdehyde + Nicotinamide adenine dinucleotide phosphate - reduced -> 3-Hydroxypropanoate + Nicotinamide adenine dinucleotide phosphate  (cytosol)
   Genes: WP_088239599.1 or WP_088243423.1

44. Nucleoside-diphosphate kinase (ATP:GDP) (NDPK1), EC 2.7.4.6
   ATP + GDP <-> ADP + GTP  (cytosol)
   Genes: WP_088240352.1

45. Nucleoside-diphosphate kinase (ATP:UDP) (NDPK2), EC 2.7.4.6
   ATP + UDP <-> ADP + UTP  (cytosol)
   Genes: WP_088240352.1

46. Nucleoside triphosphate pyrophosphorylase (utp) (NTPP8), EC 3.6.1.8
   H2O + UTP -> H+ + Diphosphate + UMP  (cytosol)
   Genes: WP_088239510.1

47. Ribonucleoside triphosphate reductase  UTP (RNTR4), EC 1.17.4.2
   Reduced thioredoxin + UTP -> DUTP + H2O + Oxidized thioredoxin  (cytosol)
   Genes: WP_088240074.1

48. Nicotinate-nucleotide adenylyltransferase (NNATr), EC 2.7.7.18
   ATP + H+ + Nicotinate D-ribonucleotide <-> Deamino-NAD+ + Diphosphate  (cytosol)
   Genes: WP_088241810.1

49. 5'-nucleotidase (CMP) (NTD4), EC 3.1.3.91
   CMP + H2O -> Cytidine + Phosphate  (cytosol)
   Genes: WP_088242210.1 or WP_088243580.1

50. 5'-nucleotidase (AMP) (NTD7), EC 3.1.3.5
   AMP + H2O -> Adenosine + Phosphate  (cytosol)
   Genes: WP_088242210.1 or WP_088243580.1

51. Adenosine deaminase (ADA), EC 3.5.4.4
   Adenosine + H+ + H2O -> Inosine + Ammonium  (cytosol)

52. Inosine hydrolase (INSH), EC 3.2.2.8
   H2O + Inosine -> Hypoxanthine + D-Ribose  (cytosol)
   Genes: WP_088241191.1

53. Hypoxanthine dehydrogenase (HXAND), EC 1.17.1.4
   H2O + Hypoxanthine + Nicotinamide adenine dinucleotide -> H+ + Nicotinamide adenine dinucleotide - reduced + Xanthine  (cytosol)
   Genes: WP_088241324.1

54. Hypoxanthine phosphoribosyltransferase (Hypoxanthine) (HXPRT), EC 2.4.2.8
   Hypoxanthine + 5-Phospho-alpha-D-ribose 1-diphosphate -> IMP + Diphosphate  (cytosol)
   Genes: WP_088243918.1

55. Adenosine kinase (ADNK1), EC 2.7.1.74
   Adenosine + ATP -> ADP + AMP + H+  (cytosol)
   Genes: WP_088243158.1 or WP_088243589.1

56. Nucleoside-triphosphatase (GTP) (NTP3), EC 3.6.5.6
   GTP + H2O -> GDP + H+ + Phosphate  (cytosol)
   Genes: WP_088240319.1

57. Nucleoside triphosphate pyrophosphorylase (gtp) (NTPP2), EC 3.6.1.8
   GTP + H2O -> GMP + H+ + Diphosphate  (cytosol)
   Genes: WP_088239510.1 or WP_088240536.1

58. Purine-nucleoside phosphorylase (Deoxyadenosine) (PUNP2), EC 2.4.2.1
   Deoxyadenosine + Phosphate <-> 2-Deoxy-D-ribose 1-phosphate + Adenine  (cytosol)

59. Adenine deaminase (ADD), EC 3.5.4.2
   Adenine + H+ + H2O -> Hypoxanthine + Ammonium  (cytosol)

60. Adenine phosphoribosyltransferase (ADPT), EC 2.4.2.8
   Adenine + 5-Phospho-alpha-D-ribose 1-diphosphate -> AMP + Diphosphate  (cytosol)
   Genes: WP_088243721.1

61. Pyruvate kinase(2) (PYK2), EC 2.7.1.40
   H+ + Phosphoenolpyruvate + UDP -> Pyruvate + UTP  (cytosol)
   Genes: WP_088242826.1

62. Pyruvate kinase(3) (PYK3), EC 2.7.1.40
   GDP + H+ + Phosphoenolpyruvate -> GTP + Pyruvate  (cytosol)
   Genes: WP_088242826.1

63. Ribonucleoside-diphosphate reductase (ADP) (RNDR1), EC 1.17.4.1
   ADP + Reduced thioredoxin -> DADP + H2O + Oxidized thioredoxin  (cytosol)
   Genes: WP_088241538.1 or (WP_088243553.1 and WP_088243554.1)

64. Ribonucleoside-diphosphate reductase (GDP) (RNDR2), EC 1.17.4.1
   GDP + Reduced thioredoxin -> DGDP + H2O + Oxidized thioredoxin  (cytosol)
   Genes: WP_088241538.1 or (WP_088243553.1 and WP_088243554.1)

65. Deoxyguanylate kinase (dGMP:ATP) (DGK1), EC 2.7.4.8
   ATP + DGMP <-> ADP + DGDP  (cytosol)

66. Nucleoside-diphosphate kinase (ATP:dGDP) (NDPK5), EC 2.7.4.6
   ATP + DGDP <-> ADP + DGTP  (cytosol)
   Genes: WP_088240352.1

67. Nucleoside triphosphate pyrophosphorylase (dgtp) (NTPP1), EC 3.6.1.19
   DGTP + H2O -> DGMP + H+ + Diphosphate  (cytosol)
   Genes: WP_088240536.1

68. Ribonucleoside-diphosphate reductase (UDP) (RNDR4), EC 1.17.4.1
   Reduced thioredoxin + UDP -> DUDP + H2O + Oxidized thioredoxin  (cytosol)
   Genes: WP_088241538.1 or (WP_088243553.1 and WP_088243554.1)

69. Ribonucleoside triphosphate reductase  ATP (RNTR1), EC 1.17.4.2
   ATP + Reduced thioredoxin -> DATP + H2O + Oxidized thioredoxin  (cytosol)
   Genes: WP_088240074.1

70. Ribonucleoside-triphosphate reductase (ATP) (flavodoxin) (RNTR1c)
   ATP + Flavodoxin (reduced) - obsolete -> DATP + H2O + Flavodoxin (oxidized) - obsolete  (cytosol)

71. Ribonucleoside triphosphate reductase  GTP (RNTR2), EC 1.17.4.2
   GTP + Reduced thioredoxin -> DGTP + H2O + Oxidized thioredoxin  (cytosol)
   Genes: WP_088240074.1

72. Thymidine kinase (ATP:thymidine) (TMDK1), EC 2.7.1.21
   ATP + Thymidine -> ADP + DTMP + H+  (cytosol)

73. Xanthosine hydrolase (XTSNH), EC 3.2.2.1
   H2O + Xanthosine -> D-Ribose + Xanthine  (cytosol)
   Genes: WP_088241191.1